Organism: Malacoplasma penetrans HF-2, genome GCF_000011225.1 (Mycoplasmota); 1 of 12 orthologous groups of one pathway present.

- AbgB, N-acetyldiaminopimelate deacetylase (COG1473; EC 3.5.1.47): MYPE_RS01865 (WP_011077181.1, 391 aa)
  N-acetyl-(2S,6S)-2,6-diaminopimelate + H2O = (2S,6S)-2,6-diaminopimelate + acetate
Not found in this genome: MetL1 (COG0527), Asd (COG0136), DapA (COG0329), DapB (COG0289), DapD (COG2171), DapF (COG0253), LysA (COG0019), ARO8 (COG1167), LysX (COG0189), Lys2b (COG3320), Saccharopine reductase (COG1748)

Pathway or system: Lysine biosynthesis.
